Pantothenate/CoA biosynthesis in Methanocorpusculum labreanum Z

Genome GCF_000015765.1 (Euryarchaeota); 7 of 13 orthologous groups present.

- PanE, Ketopantoate reductase (COG1893; EC 1.1.1.169): MLAB_RS01965 (WP_011832752.1, 302 aa)
- GadA, Aspartate 1-decarboxylase (COG0076; EC 4.1.1.11): MLAB_RS05565 (WP_011833423.1, 636 aa), MLAB_RS08185 (WP_011833912.1, 365 aa)
- aPPS, Archaeal pantothenate synthetase (pantoate--beta-alanine ligase, ADP-forming) (COG1701; EC 6.3.2.44): MLAB_RS04850 (WP_011833292.1, 245 aa)
- PoK, Archaeal pantoate kinase (COG1829; EC 2.7.1.169): MLAB_RS04855 (WP_011833293.1, 278 aa)
- CoaBC, Phosphopantothenoylcysteine synthetase (COG0452; EC 4.1.1.36;EC 6.3.2.5): MLAB_RS04860 (WP_011833294.1, 377 aa)
- CAB4, Phosphopantetheine adenylyltransferase (COG1019; EC 2.7.7.3): MLAB_RS05305 (WP_011833378.1, 165 aa)
- CoaE, Dephospho-CoA kinase (COG0237; EC 2.7.1.24): MLAB_RS07235 (WP_011833733.1, 179 aa)
Not found in this genome: PanB (COG0413), PanD (COG0853), PanC (COG0414), CoaA (COG1072), PanK (COG5146), CoaD (COG0669)
